# Glycosylphosphatidylinositol (GPI)-anchor biosynthesis - Daphnia pulicaria
KEGG pathway dpz00563
Organism: Daphnia pulicaria (Eukaryotes > Animals > other Arthropods > Crustaceans)
Projected from a reference pathway through KEGG orthologs, so not all of it need apply to this organism.
Class: Metabolism > Glycan biosynthesis and metabolism

GPI-anchor biosynthesis, core oligosaccharide (module M00065, partly present)
(1) 1-Phosphatidyl-D-myo-inositol => (GlcNAc)1 (Ino-P)1. UDP-N-acetyl-D-glucosamine + 1-Phosphatidyl-D-myo-inositol <=> UDP + G00143 (R05916, EC 2.4.1.198). Catalysed by phosphatidylinositol N-acetylglucosaminyltransferase subunit A: PIG-A (124344171); phosphatidylinositol N-acetylglucosaminyltransferase subunit H: PIG-H (124314262); phosphatidylinositol N-acetylglucosaminyltransferase subunit C: PIG-C (124336442).
(2) (GlcNAc)1 (Ino-P)1 => (GlcN)1 (Ino-P)1. G00143 + H2O <=> G00144 + Acetate (R05917, EC 3.5.1.89). Catalysed by N-acetylglucosaminylphosphatidylinositol deacetylase: PIG-L (124314222).
(3) (GlcN)1 (Ino-P)1 => (GlcN)1 (Ino(acyl)-P)1. G00144 + Palmitoyl-CoA <=> G00145 + CoA (R05918, EC 2.3.-.-). Catalysed by glucosaminylphosphatidylinositol acyltransferase: 124337604.
(4) (GlcN)1 (Ino(acyl)-P)1 => (GlcN)1 (Ino(acyl)-P)1 (Man)1. Dolichyl phosphate D-mannose + G00145 <=> Dolichyl phosphate + G00146 (R05919, EC 2.4.1.-). Catalysed by GPI mannosyltransferase 1 subunit M: PIG-M (124327622).
(5) (GlcN)1 (Ino(acyl)-P)1 (Man)1 <=> (GlcN)1 (Ino(acyl)-P)1 (Man)2. G00146 + Dolichyl phosphate D-mannose <=> G13128 + Dolichyl phosphate (R12350, EC 2.4.1.-). Catalysed by GPI mannosyltransferase 2: 124328877, 124328878.
(6) (GlcN)1 (Ino(acyl)-P)1 (Man)2 <=> (GlcN)1 (Ino(acyl)-P)1 (Man)2 (EtN)1 (P)1. G13128 + Phosphatidylethanolamine <=> G00148 + 1,2-Diacyl-sn-glycerol (R12351, EC 2.7.-.-). Catalysed by GPI ethanolamine phosphate transferase 1: PIG-N (124315880).
(7) (GlcN)1 (Ino(acyl)-P)1 (Man)2 (EtN)1 (P)1 => (GlcN)1 (Ino(acyl)-P)1 (Man)3 (EtN)1 (P)1. Reaction R05922. No gene is listed for this step.
(8) (GlcN)1 (Ino(acyl)-P)1 (Man)3 (EtN)1 (P)1 => (GlcN)1 (Ino(acyl)-P)1 (Man)3 (EtN)2 (P)2. Phosphatidylethanolamine + G00149 <=> 1,2-Diacyl-sn-glycerol + G13044 (R08107, EC 2.7.-.-). Catalysed by GPI ethanolamine phosphate transferase 2/3 subunit F: PIG-F (124339021); GPI ethanolamine phosphate transferase 3 subunit O: PIG-O (124340427).
(9) (GlcN)1 (Ino(acyl)-P)1 (Man)3 (EtN)2 (P)2 => (GlcN)1 (Ino(acyl)-P)1 (Man)3 (EtN)3 (P)3. Phosphatidylethanolamine + G13044 <=> 1,2-Diacyl-sn-glycerol + G13152 (R12702, EC 2.7.-.-). Catalysed by GPI ethanolamine phosphate transferase 2/3 subunit F: PIG-F; ethanolamine phosphate transferase 2 subunit G: PIG-G (124314519).

Further reactions
  C22971 => C22963. C22971 + H2O <=> C22963 + Ethanolamine phosphate (R13399, EC 3.1.-.-). Catalysed by ethanolamine phosphate phosphodiesterase: PGAP5 (124320939).
  Dolichyl phosphate D-mannose + (GlcN)1 (Ino(acyl)-P)1 (Man)3 (EtN)1 (P)1 => (GlcN)1 (Ino(acyl)-P)1 (Man)4 (EtN)1 (P)1. Dolichyl phosphate D-mannose + G00149 <=> Dolichyl phosphate + G00140 (R07129, EC 2.4.1.-). Catalysed by GPI mannosyltransferase 4: PIG-Z (124349547).
  (GlcN)1 (Ino(acyl)-P)1 (Man)4 (EtN)1 (P)1 + Phosphatidylethanolamine => (GlcN)1 (Ino(acyl)-P)1 (Man)4 (EtN)2 (P)2. Phosphatidylethanolamine + G00140 <=> 1,2-Diacyl-sn-glycerol + G00141 (R05923, EC 2.7.-.-). Catalysed by GPI ethanolamine phosphate transferase 2/3 subunit F: PIG-F; GPI ethanolamine phosphate transferase 3 subunit O: PIG-O.
  (GlcN)1 (Ino(acyl)-P)1 (Man)4 (EtN)2 (P)2 + Phosphatidylethanolamine => (GlcN)1 (Ino(acyl)-P)1 (Man)4 (EtN)3 (P)3. Phosphatidylethanolamine + G00141 <=> 1,2-Diacyl-sn-glycerol + G00151 (R05924, EC 2.7.-.-). Catalysed by GPI ethanolamine phosphate transferase 2/3 subunit F: PIG-F; ethanolamine phosphate transferase 2 subunit G: PIG-G.

Other genes on the map
  GAA1 (124311049): glycosylphosphatidylinositol anchor attachment 1 protein-like [K05289]
  124314603: putative GPI-anchor transamidase [K05290]
  PIG-T (124336142): GPI transamidase component PIG-T-like [K05292]
  PIG-U (124326224): phosphatidylinositol glycan anchor biosynthesis class U protein-like [K05293]
